Organism: Bondarzewia mesenterica. Proteins placed by automatic annotation (unreviewed entries).

Sub-pathway: chorismate from D-erythrose 4-phosphate and phosphoenolpyruvate
Step 1 of 7: 3-deoxy-7-phosphoheptulonate synthase (EC 2.5.1.54). Genes: EW146_g1317 (A0A4S4M4P0)
  D-erythrose 4-phosphate + phosphoenolpyruvate + H2O = 7-phospho-2-dehydro-3-deoxy-D-arabino-heptonate + phosphate [RHEA:14717]
Step 5 of 7: shikimate kinase (EC 2.7.1.71). Genes: EW146_g2242 (A0A4S4M1Q5)
  shikimate + ATP = 3-phosphoshikimate + ADP + H(+) [RHEA:13121]
Step 6 of 7: 3-phosphoshikimate 1-carboxyvinyltransferase (EC 2.5.1.19); 3-dehydroquinate synthase (EC 4.2.3.4); 3-dehydroquinate dehydratase (EC 4.2.1.10); shikimate dehydrogenase (NADP(+)) (EC 1.1.1.25); shikimate kinase (EC 2.7.1.71). Genes: EW146_g4315 (A0A4S4LWS6)
  3-phosphoshikimate + phosphoenolpyruvate = 5-O-(1-carboxyvinyl)-3-phosphoshikimate + phosphate [RHEA:21256]
  7-phospho-2-dehydro-3-deoxy-D-arabino-heptonate = 3-dehydroquinate + phosphate [RHEA:21968]
  3-dehydroquinate = 3-dehydroshikimate + H2O [RHEA:21096]
  shikimate + NADP(+) = 3-dehydroshikimate + NADPH + H(+) [RHEA:17737]
  shikimate + ATP = 3-phosphoshikimate + ADP + H(+) [RHEA:13121]
Step 7 of 7: chorismate synthase (EC 4.2.3.5). Genes: EW146_g3076 (A0A4S4LZ66)
  5-O-(1-carboxyvinyl)-3-phosphoshikimate = chorismate + phosphate [RHEA:21020]

Pathway: chorismate biosynthesis (metabolic intermediate biosynthesis) in Bondarzewia mesenterica.
